PlantCoreMetabolism v2.0.0 (sshameer/Vallarino_et_al_2021), a genome-scale metabolic model of Solanum lycopersicum: subsystems with one or two reactions (part 2 of 2)

sulfatereductionI(assimilatory)
- 0.9 ATP + 0.45 H+ + 0.1 aATP + Sulfate -> APS + 0.55 PPi + 0.45 bPPI in the plastid. SULFATE-ADENYLYLTRANS-RXN:Sulfate adenylyltransferase (EC 2.7.7.4), encoded by Solyc03g005250_._3 or LOC101259979 [Solyc09g082860_._3] or LOC101256557 [Solyc03g005260_._3].

sulfatereductionIII(dissimilatory)
- 0.9 ATP + 0.45 H+ + 0.1 aATP + Sulfate -> APS + 0.55 PPi + 0.45 bPPI in the plastid. SULFATE-ADENYLYLTRANS-RXN:Sulfate adenylyltransferase (EC 2.7.7.4), encoded by Solyc03g005250_._3 or LOC101259979 [Solyc09g082860_._3] or LOC101256557 [Solyc03g005260_._3].

sulfateactivationforsulfonation
- 0.9 ATP + 0.45 H+ + 0.1 aATP + Sulfate -> APS + 0.55 PPi + 0.45 bPPI in the plastid. SULFATE-ADENYLYLTRANS-RXN:Sulfate adenylyltransferase (EC 2.7.7.4), encoded by Solyc03g005250_._3 or LOC101259979 [Solyc09g082860_._3] or LOC101256557 [Solyc03g005260_._3].

sulfiteoxidationIII
- 0.9 ATP + 0.45 H+ + 0.1 aATP + Sulfate -> APS + 0.55 PPi + 0.45 bPPI in the plastid. SULFATE-ADENYLYLTRANS-RXN:Sulfate adenylyltransferase (EC 2.7.7.4), encoded by Solyc03g005250_._3 or LOC101259979 [Solyc09g082860_._3] or LOC101256557 [Solyc03g005260_._3].

asparaginedegradationI
- H2O + L-Asparagine -> L-ASPARTATE + NH3 in the cytoplasm. ASPARAGHYD-RXN:Asparaginase (EC 3.5.1.1), encoded by LOC101266793 [Solyc11g068730_._2] or LOC101259636 [Solyc05g048770_._3] or Solyc06g069400_._3 or LOC101245157 [Solyc04g078460_._3].

Cholinebiosynthesis
- 0.87 PHOSPHORYL-ETHANOLAMINE + S-ADENOSYLMETHIONINE + 0.13 PHOSPHORYL-ETHANOLAMINE -> ADENOSYL-HOMO-CYS + 0.88 CPD-406 + 0.12 CPD-406 + 0.01 H+ in the cytoplasm. 2.1.1.103-RXN, encoded by LOC101247110 [Solyc12g040790_._2] or Solyc06g068950_._3 or Solyc03g118755_._1 or LOC101254967 [Solyc02g067890_._3] or LOC543681 [Solyc03g118750_._3] or LOC101265688 [Solyc10g079450_._2].

glycolateandglyoxylatedegradationI
- 0.9 ATP + 0.1 aATP + Glycerate -> 0.2 aADP + 3-Phosphoglycerate + 0.8 ADP + 0.9 H+ in the plastid. GLY3KIN-RXN:Glycerate kinase (EC 2.7.1.31), encoded by LOC101244755 [Solyc03g120430_._3] or Solyc03g120440_._2.

andglyoxylatebypass
- CO-A + Pyruvate + NAD -> CARBON-DIOXIDE + NADH + ACETYL-COA in the plastid. PYRUVDEH-RXN:NIL (EC 1.2.1.-), no gene assigned.
- Pyruvate + NAD + CO-A -> CARBON-DIOXIDE + ACETYL-COA + NADH in the mitochondrion. PYRUVDEH-RXN:NIL (EC 1.2.1.-), no gene assigned.

TCA cycle I (prokaryotic)
- CO-A + Pyruvate + NAD -> CARBON-DIOXIDE + NADH + ACETYL-COA in the plastid. PYRUVDEH-RXN:NIL (EC 1.2.1.-), no gene assigned.
- Pyruvate + NAD + CO-A -> CARBON-DIOXIDE + ACETYL-COA + NADH in the mitochondrion. PYRUVDEH-RXN:NIL (EC 1.2.1.-), no gene assigned.

pyruvatedehydrogenase
- CO-A + Pyruvate + NAD -> CARBON-DIOXIDE + NADH + ACETYL-COA in the plastid. PYRUVDEH-RXN:NIL (EC 1.2.1.-), no gene assigned.
- Pyruvate + NAD + CO-A -> CARBON-DIOXIDE + ACETYL-COA + NADH in the mitochondrion. PYRUVDEH-RXN:NIL (EC 1.2.1.-), no gene assigned.

superpathwayofglycolysis
- CO-A + Pyruvate + NAD -> CARBON-DIOXIDE + NADH + ACETYL-COA in the plastid. PYRUVDEH-RXN:NIL (EC 1.2.1.-), no gene assigned.
- Pyruvate + NAD + CO-A -> CARBON-DIOXIDE + ACETYL-COA + NADH in the mitochondrion. PYRUVDEH-RXN:NIL (EC 1.2.1.-), no gene assigned.

pyruvatefermentationtoacetateII
- CO-A + Pyruvate + NAD -> CARBON-DIOXIDE + NADH + ACETYL-COA in the plastid. PYRUVDEH-RXN:NIL (EC 1.2.1.-), no gene assigned.
- Pyruvate + NAD + CO-A -> CARBON-DIOXIDE + ACETYL-COA + NADH in the mitochondrion. PYRUVDEH-RXN:NIL (EC 1.2.1.-), no gene assigned.

UDP-D-xylosebiosynthesis
- 2 NAD + UDP_GLUCOSE + H2O -> 2 NADH + UDP-GLUCURONATE + 2 H+ in the cytoplasm. UGD-RXN:NIL (EC 1.1.1.22), encoded by Solyc09g037100_._1 or Solyc02g067080_._3 or Solyc03g065350_._2 or Solyc02g088690_._3 or Solyc03g051723_._1 or LOC101261402 [Solyc03g115380_._2] or Solyc05g021540_._2.
- UDP-GLUCURONATE + H+ -> CARBON-DIOXIDE + UDP-D-XYLOSE in the cytoplasm. UDP-GLUCURONATE-DECARBOXYLASE-RXN:NIL (EC 4.1.1.35), encoded by LOC101246662 [Solyc09g075120_._3] or Solyc12g099480_._2 or Solyc09g005810_._3 or LOC101247451 [Solyc01g009420_._3] or Solyc10g085920_._2 or Solyc01g066700_._3 or LOC101245851 [Solyc06g074670_._3] or LOC101263507 [Solyc04g011400_._3] or LOC101261233 [Solyc05g054590_._3] or LOC101258224 [Solyc11g066150_._2] or Solyc09g005523_._1 or LOC101244155 [Solyc11g066720_._2] or Solyc09g005470_._3 or Solyc09g005530_._3 or Solyc01g066710_._3.

CDP-diacylglycerolbiosynthesisI
- NADH + DIHYDROXY-ACETONE-PHOSPHATE + H+ -> NAD + GLYCEROL-3P in the cytoplasm. GLYC3PDEHYDROGBIOSYN-RXN:Glycerol-3-phosphate dehydrogenase (NAD(P)+) (EC 1.1.1.94), no gene assigned.
- GLYCEROL-3P + Fatty-acid-ACP -> ACP + ACYL-SN-GLYCEROL-3P in the plastid. RXN-1381:NIL (EC 2.3.1.15), encoded by Solyc01g094700_._3 or LOC101256206 [Solyc08g082340_._3] or GPAT6 [Solyc09g014350_._3] or GPAT [Solyc08g076470_._3] or LOC101248744 [Solyc02g087500_._2] or LOC101247838 [Solyc07g056320_._3] or Solyc04g011600_._3.

PCbiosynthesis
- 0.79 CTP + PHOSPHORYL-CHOLINE + 0.21 CTP + 0.34 H+ <-> CDP-CHOLINE + 0.45 PPI + 0.55 PPi in the mitochondrion. 2.7.7.15-RXN_m, encoded by Solyc02g068430_._3.

glycogenbiosynthesisII(fromUDP-D-Glucose)
- GLC-1-P + 0.5 aUTP + 0.5 UTP <-> 0.15 H+ + 0.35 aPPI + 0.65 PPi + UDP_GLUCOSE in the cytoplasm. GLUC1PURIDYLTRANS-RXN:UTP--glucose-1-phosphate uridylyltransferase (EC 2.7.7.9), encoded by LOC101248935 [Solyc11g011960_._2] or Solyc02g068530_._3 or LOC101250892 [Solyc05g054060_._3] or LOC101247010 [Solyc04g058070_._3] or LOC101263844 [Solyc01g081520_._3] or LOC101246145 [Solyc06g051080_._3].

UDP-galactosebiosynthesis(salvagepathwayfromgalactoseusingUDP-glucose)
- GLC-1-P + 0.5 aUTP + 0.5 UTP <-> 0.15 H+ + 0.35 aPPI + 0.65 PPi + UDP_GLUCOSE in the cytoplasm. GLUC1PURIDYLTRANS-RXN:UTP--glucose-1-phosphate uridylyltransferase (EC 2.7.7.9), encoded by LOC101248935 [Solyc11g011960_._2] or Solyc02g068530_._3 or LOC101250892 [Solyc05g054060_._3] or LOC101247010 [Solyc04g058070_._3] or LOC101263844 [Solyc01g081520_._3] or LOC101246145 [Solyc06g051080_._3].

PEbiosynthesis
- 0.79 CTP + 0.96 PHOSPHORYL-ETHANOLAMINE + 0.04 PHOSPHORYL-ETHANOLAMINE + 0.21 CTP + 2.3 H+ -> CDP-ETHANOLAMINE + 0.45 PPI + 0.55 PPi in the mitochondrion. 2.7.7.14-RXN, encoded by LOC101255745 [Solyc10g074700_._2] or LOC101248311 [Solyc07g009490_._3] or LOC101265643 [Solyc05g046300_._3].

mevalonatedegradation
- 3-HYDROXY-3-METHYL-GLUTARYL-COA -> ACETYL-COA + 3-KETOBUTYRATE in the mitochondrion. HYDROXYMETHYLGLUTARYL-COA-LYASE-RXN:Hydroxymethylglutaryl-CoA lyase (EC 4.1.3.4), encoded by LOC101249554 [Solyc06g011530_._3] or Solyc00g024020_._1 or LOC101263871 [Solyc11g065070_._2] or LOC101259975 [Solyc01g080170_._3].

glutathioneredoxreactionsII
- 0.91 OXIDIZED-GLUTATHIONE + 1.09 H+ + NADPH + 0.09 OXIDIZED-GLUTATHIONE -> 2 GSH + NADP in the mitochondrion. GLUTATHIONE-REDUCT-NADPH-RXN:Glutathione reductase (NADPH) (EC 1.8.1.7), encoded by GR1 [Solyc09g091840_._3] or GR [Solyc09g065900_._3] or LOC101244248 [Solyc02g082200_._3].
- 0.09 OXIDIZED-GLUTATHIONE + NADPH + 1.09 H+ + 0.91 OXIDIZED-GLUTATHIONE -> NADP + 2 GSH in the plastid. GLUTATHIONE-REDUCT-NADPH-RXN:Glutathione reductase (NADPH) (EC 1.8.1.7), encoded by GR1 [Solyc09g091840_._3] or GR [Solyc09g065900_._3] or LOC101244248 [Solyc02g082200_._3].

sorbitolbiosynthesisI
- GLC-6-P <-> FRUCTOSE-6P in the cytoplasm. PGLUCISOM-RXN:Glucose-6-phosphate isomerase (EC 5.3.1.9), encoded by GPI1 [Solyc04g076090_._3] or GPI [Solyc12g014380_._2].
- GLC-6-P <-> FRUCTOSE-6P in the plastid. PGLUCISOM-RXN:Glucose-6-phosphate isomerase (EC 5.3.1.9), encoded by GPI1 [Solyc04g076090_._3] or GPI [Solyc12g014380_._2].

tetrahydrofolatebiosynthesisII
- NADPH + H+ + Dihydrofolate -> NADP + Tetrahydrofolate in the mitochondrion. DIHYDROFOLATEREDUCT-RXN:Dihydrofolate reductase (EC 1.5.1.3), encoded by LOC101267455 [Solyc01g109830_._3] or LOC101255707 [Solyc06g060570_._3].

triacylglycerolbiosynthesis
- GLYCEROL-3P + Fatty-acid-ACP -> ACP + ACYL-SN-GLYCEROL-3P in the plastid. RXN-1381:NIL (EC 2.3.1.15), encoded by Solyc01g094700_._3 or LOC101256206 [Solyc08g082340_._3] or GPAT6 [Solyc09g014350_._3] or GPAT [Solyc08g076470_._3] or LOC101248744 [Solyc02g087500_._2] or LOC101247838 [Solyc07g056320_._3] or Solyc04g011600_._3.
- L-PHOSPHATIDATE + H2O -> Pi + 1,2-Diacyl-sn-glycerol in the plastid. PHOSPHATIDATE-PHOSPHATASE-RXN:Phosphatidate phosphatase (EC 3.1.3.4), encoded by LOC101260497 [Solyc02g086370_._3] or Solyc04g079090_._3 or Solyc09g007445_._1 or LOC101243737 [Solyc09g005910_._3] or Solyc08g078990_._2 or Solyc02g084970_._3 or LOC101268570 [Solyc05g008820_._3] or LOC101244637 [Solyc02g062580_._3] or LOC101262898 [Solyc03g051970_._3] or Solyc05g008815_._1 or Solyc02g062570_._3 or LOC101257361 [Solyc04g025400_._3] or Solyc04g025370_._2 or Solyc05g008805_._1 or LOC101261812 [Solyc04g079100_._3] or Solyc10g084540_._2.

glycinebiosynthesisIV
- L-Threonine -> Acetaldehyde + Glycine in the cytoplasm. THREONINE-ALDOLASE-RXN:Threonine aldolase (EC 4.1.2.5), encoded by LOC101247807 [Solyc04g009960_._3].

threoninebiosynthesisfromhomoserine
- HOMO-SER + 0.9 ATP + 0.1 aATP -> 0.2 aADP + 0.8 ADP + 0.9 H+ + O-PHOSPHO-L-HOMOSERINE in the plastid. HOMOSERKIN-RXN:Homoserine kinase (EC 2.7.1.39), encoded by Solyc04g008760_._2.
- O-PHOSPHO-L-HOMOSERINE + H2O -> L-Threonine + Pi in the plastid. THRESYN-RXN:Threonine synthase (EC 4.2.3.1), encoded by Solyc06g062845_._1.

sucrosedegradationI
- FRU + 0.35 aATP + 0.65 ATP -> 0.85 H+ + FRUCTOSE-6P + 0.5 aADP + 0.5 ADP in the cytoplasm. FRUCTOKINASE-RXN:Fructokinase (EC 2.7.1.4), encoded by HXK4 [Solyc04g081400_._3] or LOC101259968 [Solyc09g011850_._3] or LOC101263810 [Solyc05g012100_._3] or LOC101249034 [Solyc02g091830_._3] or LOC101261091 [Solyc11g042850_._2] or FRK4 [Solyc10g017620_._3] or Frk1 [Solyc03g006860_._3] or LOC101249012 [Solyc09g066130_._3] or FRK2 [Solyc06g073190_._3] or FRK3 [Solyc02g091490_._4].

glutamatedependentacidresistance
- L-Glutamate + H+ -> CARBON-DIOXIDE + 4-AMINO-BUTYRATE in the cytoplasm. GLUTDECARBOX-RXN:Glutamate decarboxylase (EC 4.1.1.15), encoded by LOC101251185 [Solyc05g054050_._3] or LOC544313 [Solyc03g098240_._3] or GAD2 [Solyc11g011920_._2] or LOC101259235 [Solyc04g025530_._3] or GAD3 [Solyc01g005000_._3].

citrullinedegradation
- CARBON-DIOXIDE + 0.9 ATP + NH3 + 0.1 aATP <-> 0.2 aADP + CARBAMOYL-P + 0.8 ADP + 1.9 H+ in the plastid. CARBAMATE-KINASE-RXN:Carbamate kinase (EC 2.7.2.2), no gene assigned.
- CARBAMOYL-P + L-ORNITHINE <-> Pi + L-CITRULLINE + H+ in the plastid. ORNCARBAMTRANSFER-RXN:Ornithine carbamoyltransferase (EC 2.1.3.3), encoded by OTC [Solyc04g080610_._3] or LOC101246902 [Solyc12g089210_._2].

asparaginebiosynthesisII
- 0.35 aATP + L-ASPARTATE + NH3 + 0.65 ATP -> H+ + 0.35 aPPI + 0.65 PPi + AMP + L-Asparagine in the cytoplasm. ASNSYNA-RXN:Aspartate--ammonia ligase (EC 6.3.1.1), encoded by LOC101259236 [Solyc04g055200_._3] or LOC101266122 [Solyc05g012200_._3] or AS1 [Solyc06g007180_._3].

glutamatebiosynthesisV
- L-Glutamine + 2 Reduced_ferredoxins + 2-KETOGLUTARATE + 2 H+ -> 2 L-Glutamate + 2 Oxidized_ferredoxins in the plastid. GLUTAMATE-SYNTHASE-FERREDOXIN-RXN:Glutamate synthase (ferredoxin) (EC 1.4.7.1), encoded by LOC101246028 [Solyc03g063560_._3].

prolinebiosynthesis
- 2.21 H+ + 0.91 L-GLUTAMATE-5-P + 0.09 aL-GLUTAMATE-5-P_c + NADPH -> L-GLUTAMATE-GAMMA-SEMIALDEHYDE_c + NADP + 0.3 aPi + 0.7 Pi in the cytoplasm. GLUTSEMIALDEHYDROG-RXN (EC 1.2.1.41), encoded by Solyc08g043170_._3 or LOC101244293 [Solyc06g019170_._3].

thioredoxinpathway
- NADPH + H+ + Oxidized thioredoxin -> NADP + Reduced thioredoxin in the plastid. THIOREDOXIN-REDUCT-NADPH-RXN:Thioredoxin reductase (NADPH) (EC 1.8.1.9), encoded by LOC101255905 [Solyc08g036570_._1] or Solyc03g032000_._3 or LOC101268054 [Solyc02g082250_._3] or LOC101245714 [Solyc11g008450_._2] or LOC101268133 [Solyc01g009910_._1] or LOC101251175 [Solyc04g011860_._1] or LOC101251278 [Solyc04g053110_._1] or LOC112940699 [Solyc01g009890_._1] or LOC101265835 [Solyc06g083690_._3] or LOC101254347 [Solyc10g080080_._2] or LOC101252976 [Solyc04g011790_._1] or GRX22 [Solyc04g011880_._1] or LOC101252074 [Solyc04g011830_._1] or Solyc01g067460_._2 or Solyc01g104432_._1 or LOC544298 [Solyc06g005260_._3] or LOC101252678 [Solyc04g011800_._1] or Solyc04g016015_._1 or Solyc00g028960_._1 or LOC101244248 [Solyc02g082200_._3] or LOC101255509 [Solyc07g053550_._2] or LOC101247085 [Solyc02g084660_._3] or LOC101263930 [Solyc01g009900_._3] or LOC101252381 [Solyc04g011810_._1] or Solyc01g104434_._1 or LOC101254986 [Solyc03g112770_._3] or LOC101268063 [Solyc11g069860_._2] or LOC101266017 [Solyc04g016010_._3] or LOC101245287 [Solyc01g067440_._3] or LOC101247917 [Solyc05g015910_._1] or LOC101250881 [Solyc04g011870_._1].

xylanbiosynthesis
- UDP-D-XYLOSE -> 0.5 aUDP + 0.5 H+ + 0.5 UDP + XYLAN in the cytoplasm. RXN-9104:NIL (EC 2.4.2.24), encoded by LOC101249747 [Solyc08g076320_._3] or Solyc09g007420_._3 or LOC101249758 [Solyc01g067520_._3] or LOC101254142 [Solyc10g074620_._2] or pglcat8 [Solyc11g011850_._2] or Solyc08g068430_._3 or LOC101262856 [Solyc09g075550_._3] or LOC543796 [Solyc04g076920_._3] or Solyc08g008390_._2 or Solyc05g053565_._1 or LOC101247596 [Solyc03g097050_._3] or LOC101261522 [Solyc05g053560_._3] or LOC101247584 [Solyc11g071230_._2] or Solyc01g020150_._3 or Solyc01g020125_._1 or LOC101243911 [Solyc08g005280_._2] or Solyc00g027990_._1 or Solyc01g020130_._3.

trehalosedegradationII(trehalase)
- 0.65 ATP + 0.35 aATP + beta-D-Glucose -> 0.85 H+ + 0.5 aADP + 0.5 ADP + GLC-6-P in the cytoplasm. GLUCOKIN-RXN:Glucokinase (EC 2.7.1.2), encoded by LOC101249034 [Solyc02g091830_._3].
- 0.9 ATP + beta-D-Glucose + 0.1 aATP -> GLC-6-P + 0.8 ADP + 0.2 aADP + 0.9 H+ in the plastid. GLUCOKIN-RXN:Glucokinase (EC 2.7.1.2), encoded by LOC101249034 [Solyc02g091830_._3].

glycolysisIII
- 0.65 ATP + 0.35 aATP + beta-D-Glucose -> 0.85 H+ + 0.5 aADP + 0.5 ADP + GLC-6-P in the cytoplasm. GLUCOKIN-RXN:Glucokinase (EC 2.7.1.2), encoded by LOC101249034 [Solyc02g091830_._3].
- 0.9 ATP + beta-D-Glucose + 0.1 aATP -> GLC-6-P + 0.8 ADP + 0.2 aADP + 0.9 H+ in the plastid. GLUCOKIN-RXN:Glucokinase (EC 2.7.1.2), encoded by LOC101249034 [Solyc02g091830_._3].

trehalosedegradationV
- 0.65 ATP + 0.35 aATP + beta-D-Glucose -> 0.85 H+ + 0.5 aADP + 0.5 ADP + GLC-6-P in the cytoplasm. GLUCOKIN-RXN:Glucokinase (EC 2.7.1.2), encoded by LOC101249034 [Solyc02g091830_._3].
- 0.9 ATP + beta-D-Glucose + 0.1 aATP -> GLC-6-P + 0.8 ADP + 0.2 aADP + 0.9 H+ in the plastid. GLUCOKIN-RXN:Glucokinase (EC 2.7.1.2), encoded by LOC101249034 [Solyc02g091830_._3].

PRPPbiosynthesisI
- RIBOSE_5P + 0.9 ATP + 0.1 aATP -> AMP + 0.9 H+ + 0.8 PRPP + 0.2 aPRPP in the plastid. PRPPSYN-RXN:NIL (EC 2.7.6.1), encoded by Solyc04g039675_._1 or LOC101252123 [Solyc10g007760_._3] or LOC101247538 [Solyc07g056330_._3] or LOC101262942 [Solyc08g077200_._3] or Solyc04g039650_._3 or Solyc10g024410_._2 or LOC101244195 [Solyc06g061040_._3].

phosphatidylcholinebiosynthesisI
- CDP-CHOLINE [mitochondrion] + 1,2-Diacyl-sn-glycerol [endoplasmic reticulum] -> H+ [mitochondrion] + PHOSPHATIDYL-CHOLINE [endoplasmic reticulum] + CMP [mitochondrion]. RXN-5781:Diacylglycerol cholinephosphotransferase (EC 2.7.8.2), encoded by Solyc05g010440_._2 or Solyc00g059500_._2 or Solyc05g010427_._1.

cholinebiosynthesisIII
- CDP-CHOLINE [mitochondrion] + 1,2-Diacyl-sn-glycerol [endoplasmic reticulum] -> H+ [mitochondrion] + PHOSPHATIDYL-CHOLINE [endoplasmic reticulum] + CMP [mitochondrion]. RXN-5781:Diacylglycerol cholinephosphotransferase (EC 2.7.8.2), encoded by Solyc05g010440_._2 or Solyc00g059500_._2 or Solyc05g010427_._1.

leucinedegradationIII
- 2-KETOGLUTARATE + L-Leucine <-> L-Glutamate + 2K-4CH3-PENTANOATE in the mitochondrion. BRANCHED-CHAINAMINOTRANSFERLEU-RXN:Branched-chain amino acid aminotransferase (EC 2.6.1.42), encoded by Solyc04g077240_._3 or LOC101265804 [Solyc03g043880_._3] or Solyc02g091970_._3 or Solyc01g098700_._3 or LOC101254608 [Solyc07g021630_._3] or Solyc00g178340_._2 or LOC101253875 [Solyc12g088220_._2].
- 2-KETOGLUTARATE + L-Leucine <-> 2K-4CH3-PENTANOATE + L-Glutamate in the plastid. BRANCHED-CHAINAMINOTRANSFERLEU-RXN:Branched-chain amino acid aminotransferase (EC 2.6.1.42), encoded by Solyc04g077240_._3 or LOC101265804 [Solyc03g043880_._3] or Solyc02g091970_._3 or Solyc01g098700_._3 or LOC101254608 [Solyc07g021630_._3] or Solyc00g178340_._2 or LOC101253875 [Solyc12g088220_._2].

phenylalaninebiosynthesisI
- Chorismate -> Prephenate in the plastid. CHORISMATEMUT-RXN:Chorismate mutase (EC 5.4.99.5), encoded by Solyc11g017240_._2 or LOC101243843 [Solyc02g088460_._3].

glutamatebiosynthesisIV
- L-Glutamine + H+ + NADH + 2-KETOGLUTARATE -> NAD + 2 L-Glutamate in the plastid. GLUTAMATE-SYNTHASE-NADH-RXN:NIL (EC 1.4.1.14), encoded by LOC101254281 [Solyc03g083440_._3] or Solyc08g044270_._3.

valinedegradationII
- L-Valine + 2-KETOGLUTARATE <-> L-Glutamate + 2-KETO-ISOVALERATE in the mitochondrion. BRANCHED-CHAINAMINOTRANSFERVAL-RXN:Branched-chain amino acid aminotransferase (EC 2.6.1.42), encoded by Solyc01g098700_._3.
- 2-KETOGLUTARATE + L-Valine <-> 2-KETO-ISOVALERATE + L-Glutamate in the plastid. BRANCHED-CHAINAMINOTRANSFERVAL-RXN:Branched-chain amino acid aminotransferase (EC 2.6.1.42), encoded by Solyc01g098700_._3.

tyrosinedegradationIII
- 0.82 P-HYDROXY-PHENYLPYRUVATE + 0.18 P-HYDROXY-PHENYLPYRUVATE + L-Glutamate <-> 2-KETOGLUTARATE + L-Tyrosine in the plastid. TYROSINE-AMINOTRANSFERASE-RXN:Aromatic amino acid transferase (EC 2.6.1.57), encoded by LOC101249935 [Solyc07g053720_._3] or LOC101250231 [Solyc07g053710_._3].

chlorophyllless thanigreater thanaless than/igreater thanbiosynthesisI
- CHLOROPHYLLIDE-A + 0.8 PHYTYL-PYROPHOSPHATE + 0.2 aPHYTYL-PYROPHOSPHATE_p <-> 0.55 PPi + 0.45 bPPI + 0.65 H+ + CHLOROPHYLL-A in the plastid. RXN1F-66:NIL (EC 2.5.1.62), encoded by LOC101246752 [Solyc09g014760_._3] or Solyc05g024190_._3.

sulfiteoxidationIV
- 0.83 Sulfite + 0.17 aSO3 + OXYGEN-MOLECULE + H2O -> Sulfate + HYDROGEN-PEROXIDE + 0.17 H+ in the mitochondrion. SULFITE-OXIDASE-RXN:Sulfite oxidase (EC 1.8.3.1), encoded by SO [Solyc02g094120_._3].

Fe(III)-reductionandFe(II)transport
- 2 FeIII + NADH -> 2 FeII + NAD + H+ in the cytoplasm. FERRIC-CHELATE-REDUCTASE-RXN:Ferric-chelate reductase (EC 1.16.1.7), encoded by Solyc00g020545_._1 or FRO1 [Solyc01g094910_._3] or Solyc06g036220_._2 or Solyc00g026160_._3 or LOC101251223 [Solyc01g094890_._3] or LOC101246763 [Solyc01g102610_._3] or Solyc03g112320_._3.

acetateconversiontoacetyl-CoA
- CO-A + 0.9 ATP + 0.1 aATP + Acetate -> AMP + 0.55 PPi + 0.55 H+ + ACETYL-COA + 0.45 bPPI in the plastid. ACETATE--COA-LIGASE-RXN:acetate--CoA ligase (EC 6.2.1.1), encoded by Solyc02g082910_._3 or LOC101264442 [Solyc07g017860_._3] or LOC101256234 [Solyc02g094640_._3] or LOC101259973 [Solyc01g060180_._3] or LOC101253043 [Solyc02g082870_._3] or LOC101258582 [Solyc08g075810_._3] or LOC101262391 [Solyc12g038400_._2] or LOC101268267 [Solyc03g114460_._3] or LOC101265715 [Solyc12g099360_._2].
- 0.35 aATP + Acetate + 0.65 ATP + CO-A -> ACETYL-COA + 0.35 aPPI + 0.65 PPi + AMP in the peroxisome. ACETATE--COA-LIGASE-RXN:acetate--CoA ligase (EC 6.2.1.1), encoded by Solyc02g082910_._3 or LOC101264442 [Solyc07g017860_._3] or LOC101256234 [Solyc02g094640_._3] or LOC101259973 [Solyc01g060180_._3] or LOC101253043 [Solyc02g082870_._3] or LOC101258582 [Solyc08g075810_._3] or LOC101262391 [Solyc12g038400_._2] or Solyc10g012100_._1 or LOC101268267 [Solyc03g114460_._3] or LOC101265715 [Solyc12g099360_._2].

phosphatidylethanolaminebiosynthesisII
- 1,2-Diacyl-sn-glycerol [endoplasmic reticulum] + CDP-ETHANOLAMINE [mitochondrion] -> 3 H+ [cytoplasm] + L-1-PHOSPHATIDYL-ETHANOLAMINE [endoplasmic reticulum] + CMP [mitochondrion]. ETHANOLAMINEPHOSPHOTRANSFERASE-RXN:Ethanolaminephosphotransferase (EC 2.7.8.1), encoded by Solyc00g059500_._2 or Solyc05g010440_._2.
- ETHANOL-AMINE + 0.35 aATP + 0.65 ATP -> 0.72 H+ + 0.87 PHOSPHORYL-ETHANOLAMINE + 0.5 aADP + 0.5 ADP + 0.13 PHOSPHORYL-ETHANOLAMINE in the cytoplasm. ETHANOLAMINE-KINASE-RXN:Ethanolamine kinase (EC 2.7.1.82), encoded by LOC101256870 [Solyc04g072020_._3] or LOC101258577 [Solyc08g066820_._3] or LOC101264174 [Solyc02g069750_._2].

acetyl-CoAbiosynthesis(fromcitrate)
- 0.45 H+ + CO-A + 0.35 aATP + 0.65 ATP + Citrate -> OXALACETIC_ACID + 0.5 aADP + 0.7 Pi + ACETYL-COA + 0.5 ADP + 0.3 aPi in the cytoplasm. ATP-CITRATE-PRO-S--LYASE-RXN:ATP-citrate (pro-S-)-lyase (EC 2.3.3.8), encoded by LOC101267503 [Solyc12g099260_._2] or LOC101246135 [Solyc05g005160_._3] or LOC101258745 [Solyc04g039670_._3] or LOC101261460 [Solyc01g101040_._3] or LOC101263147 [Solyc01g059880_._3].

homocysteineandcysteineinterconversion
- L-CYSTATHIONINE + H2O -> 2-OXOBUTANOATE + NH3 + L-Cysteine in the plastid. RXN-15130:Cystathionine γ-lyase (EC 4.4.1.1), no gene assigned.
- L-CYSTATHIONINE + H2O -> NH3 + HOMO-CYS + Pyruvate in the plastid. CYSTATHIONINE-BETA-LYASE-RXN:Cystathionine β-lyase (EC 4.4.1.8), encoded by LOC101251113 [Solyc08g066620_._3] or Solyc04g055230_._2 or LOC101265082 [Solyc10g079720_._2] or Solyc07g065470_._3 or Solyc05g021500_._2.

4-hydroxyphenylpyruvatebiosynthesis
- 2-KETOGLUTARATE + L-Tyrosine <-> 0.53 H+ + 0.53 P-HYDROXY-PHENYLPYRUVATE + 0.47 P-HYDROXY-PHENYLPYRUVATE + L-Glutamate in the cytoplasm. TYROSINE-AMINOTRANSFERASE-RXN:Tyrosine aminotransferase (EC 2.6.1.5), encoded by LOC101249935 [Solyc07g053720_._3] or LOC101250231 [Solyc07g053710_._3].

lipid-independentphytatebiosynthesis
- GLC-6-P -> 1-L-MYO-INOSITOL-1-P in the cytoplasm. MYO-INOSITOL-1-PHOSPHATE-SYNTHASE-RXN:myo-inositol-1-phosphate synthase (EC 5.5.1.4), encoded by IPS [Solyc04g054740_._3] or LOC543809 [Solyc05g051850_._3] or Solyc04g050820_._2 or Solyc04g050860_._2.

Triacylglycerolbiosynthesis
- Long-Chain-Acyl-CoAs + 1,2-Diacyl-sn-glycerol -> CO-A + 4 H+ + Triacylglycerols in the plastid. DIACYLGLYCEROL-O-ACYLTRANSFERASE-RXN:diacylglycerol acyltransferase (EC 2.3.1.20), encoded by Solyc03g083385_._1 or LOC101251763 [Solyc12g098850_._2] or Solyc01g095930_._3 or LOC101264840 [Solyc07g040740_._3] or Solyc11g066710_._2 or LOC101245720 [Solyc02g068240_._3] or Solyc03g083380_._3 or LOC101261928 [Solyc06g074680_._3] or LOC101267920 [Solyc01g011430_._3] or LOC101259986 [Solyc01g107900_._3] or LOC101259322 [Solyc03g121960_._3] or LOC101263223 [Solyc06g062870_._3] or Solyc01g095960_._3 or LOC101245821 [Solyc12g008970_._2] or LOC101263851 [Solyc10g009430_._3] or LOC101260190 [Solyc02g094430_._3] or Solyc07g041210_._3 or Solyc12g010590_._2 or Solyc02g080465_._1 or LOC101246264 [Solyc07g053890_._3].

Lysophosphatidylcholinebiosynthesis
- Long-Chain-Acyl-CoAs [plastid] + 2-Lysophosphatidylcholines [endoplasmic reticulum] <-> CO-A [plastid] + PHOSPHATIDYL-CHOLINE [endoplasmic reticulum] + 4 H+ [plastid]. 2.3.1.23-RXN:Lysophosphatidylcholine acyltransferase, encoded by LOC101267193 [Solyc02g068360_._3] or LOC101249665 [Solyc08g007860_._3] or LOC101262395 [Solyc12g056420_._2] or LOC101246167 [Solyc08g080340_._3] or Solyc02g068365_._1 or LOC101254534 [Solyc01g099710_._3].
- PHOSPHATIDYL-CHOLINE [endoplasmic reticulum] + H2O [cytoplasm] -> Fatty-Acids [cytoplasm] + H+ [cytoplasm] + 2-Lysophosphatidylcholines [endoplasmic reticulum]. PHOSPHOLIPASE-A2-RXN:Phospholipase (EC 3.1.1.4), encoded by Solyc04g079250_._3 or Solyc04g079260_._3 or LOC101252788 [Solyc07g014730_._3] or LOC101254204 [Solyc05g056030_._3] or LOC101259869 [Solyc01g008780_._3] or Solyc04g079230_._3 or LOC101257105 [Solyc09g065240_._3] or Solyc02g090640_._3 or LOC101254161 [Solyc02g090630_._3] or Solyc07g032220_._3 or Solyc02g090665_._1 or LOC101249694 [Solyc02g090490_._3].

monogalactosyldiacylglycerolbiosynthesis
- UDP_GLUCOSE <-> CPD-14553 in the cytoplasm. UDPGLUCEPIM-RXN:UDP-glucose 4-epimerase (EC 5.1.3.2), encoded by LOC101254509 [Solyc08g082440_._3] or LOC101248179 [Solyc12g055930_._2] or LOC101266745 [Solyc08g080570_._3] or LOC101267552 [Solyc01g058390_._3].
- 0.5 H+ [cytoplasm] + 1,2-Diacyl-sn-glycerol [plastid] + CPD-14553 [cytoplasm] -> 0.5 aUDP [cytoplasm] + 0.5 UDP [cytoplasm] + D-Galactosyl-12-diacyl-glycerols [plastid]. 2.4.1.46-RXN:UDP-galactose:DAG galactosyltransferase, encoded by LOC101259856 [Solyc07g007620_._3] or LOC101263085 [Solyc12g009820_._2] or LOC101246362 [Solyc08g006640_._3].

digalactosyldiacylglycerolbiosynthesis
- 0.5 H+ [cytoplasm] + CPD-14553 [cytoplasm] + D-Galactosyl-12-diacyl-glycerols [plastid] -> Galactosyl-galactosyl-diacyl-glycerols [plastid] + 0.5 aUDP [cytoplasm] + 0.5 UDP [cytoplasm]. RXN-1225:digalactosyldiacylglycerol synthase (EC 2.4.1.241), encoded by LOC101266854 [Solyc01g007100_._3] or LOC101247974 [Solyc10g081900_._2] or Solyc10g081870_._2 or LOC101250748 [Solyc10g017580_._3] or LOC101258305 [Solyc01g094170_._3].

Lysophosphatidylglycerolbiosynthesis
- 0.03 L-1-PHOSPHATIDYL-GLYCEROL-P [plastid] + H2O [cytoplasm] + 0.97 L-1-PHOSPHATIDYL-GLYCEROL-P [plastid] -> H+ [cytoplasm] + Lysophosphatidylglycerols [endoplasmic reticulum] + Fatty-Acids [cytoplasm]. Lysophosphatidylglycerol biosynthesis (EC 3.1.1.4), no gene assigned.

Phosphatidylinositolbiosynthesis
- CDPDIACYLGLYCEROL [plastid] + MYO-INOSITOL [cytoplasm] -> L-1-phosphatidyl-inositols [endoplasmic reticulum] + H+ [cytoplasm] + CMP [plastid]. 2.7.8.11-RXN:phosphatidylinositol synthase, encoded by LOC101257097 [Solyc08g082280_._3] or Solyc08g005990_._3 or Solyc03g078320_._1.